# Predicted complex CNTNAP4-CNTNAP5
Organism: Homo sapiens
Complex Portal accession: CPX-16946

Components:
CNTNAP5 (Contactin-associated protein-like 5, UniProt Q8WYK1)
CNTNAP4 (Contactin-associated protein-like 4, UniProt Q9C0A0)

hu.MAP: huMAP3_01910.1
Evidence: machine learning method evidence used in automatic assertion (ECO:0008004)